Pathway: Tyrosine metabolism - Lachnoclostridium sp. YL32
KEGG pathway lacy00350
Organism: Lachnoclostridium sp. YL32 (Prokaryotes > Bacteria > Clostridia > Lachnoclostridium)
Derived from the reference map by orthology, which does not show that the pathway is active here.
Class: Metabolism > Amino acid metabolism

Reactions:
* L-Tyrosine <=> 3-(4-Hydroxyphenyl)pyruvate. L-Tyrosine + 2-Oxoglutarate <=> 3-(4-Hydroxyphenyl)pyruvate + L-Glutamate (R00734, EC 2.6.1.1, 2.6.1.9). Catalysed by histidinol-phosphate aminotransferase: A4V08_33320; aspartate aminotransferase: A4V08_33315.
* 2,4-Dihydroxyhept-2-enedioate => Succinate semialdehyde. Succinate semialdehyde + Pyruvate <=> 2,4-Dihydroxyhept-2-enedioate (R01647, EC 4.1.2.52). Catalysed by 4-hydroxy-2-oxoheptanedioate aldolase: A4V08_06595.
* 3,4-Dihydroxyphenylethyleneglycol <=> 3,4-Dihydroxymandelaldehyde. 3,4-Dihydroxyphenylethyleneglycol + NAD+ <=> 3,4-Dihydroxymandelaldehyde + NADH + H+ (R04880, EC 1.1.1.1). Catalysed by acetaldehyde dehydrogenase / alcohol dehydrogenase: A4V08_17660.
